Sphingolipid metabolism in Tursiops truncatus

Class: Lipid metabolism. Proteins placed by automatic annotation (unreviewed entries).

Member: ceramide glucosyltransferase (EC 2.4.1.80). Genes: UGCG (A0A2U3V728)
  an N-acylsphing-4-enine + UDP-alpha-D-glucose = a beta-D-glucosyl-(1<->1')-N-acylsphing-4-enine + UDP + H(+) [RHEA:12088]
  UDP-alpha-D-xylose + an N-acylsphing-4-enine = a beta-D-xylosyl-(1<->1')-N-acylsphing-4-enine + UDP + H(+) [RHEA:70243]
  N-(9Z-octadecenoyl)-sphing-4-enine + UDP-alpha-D-xylose = beta-D-xylosyl-(1<->1')-N-(9Z-octadecenoyl)-sphing-4-enine + UDP + H(+) [RHEA:70247]
Member: sphingomyelin phosphodiesterase (EC 3.1.4.12). Genes: SMPD3 (A0A2U4BDF3)
  a sphingomyelin + H2O = phosphocholine + an N-acylsphing-4-enine + H(+) [RHEA:19253]
  an N-(acyl)-sphingosylphosphocholine + H2O = an N-acyl-sphingoid base + phosphocholine + H(+) [RHEA:45300]
  1-O-octadecyl-sn-glycero-3-phosphocholine + H2O = 1-O-octadecyl-sn-glycerol + phosphocholine + H(+) [RHEA:39923]
  a sphingosylphosphocholine + H2O = a sphingoid base + phosphocholine + H(+) [RHEA:45296]
  1-hexadecanoyl-sn-glycero-3-phosphocholine + H2O = 1-hexadecanoyl-sn-glycerol + phosphocholine + H(+) [RHEA:41119]
  N-(hexadecanoyl)-sphing-4-enine-1-phosphocholine + H2O = N-hexadecanoylsphing-4-enine + phosphocholine + H(+) [RHEA:45644]
Member: ceramidase (EC 3.5.1.23). Genes: ACER1 (A0A6J3R9F5), ACER2 (A0A6J3RGY7), ACER3 (A0A6J3RUG0)
  an N-acylsphing-4-enine + H2O = sphing-4-enine + a fatty acid [RHEA:20856]
  N-(9Z-octadecenoyl)-sphing-4-enine + H2O = sphing-4-enine + (9Z)-octadecenoate [RHEA:41299]
  an N-acylsphinganine + H2O = sphinganine + a fatty acid [RHEA:33551]
Member: sphingosine N-acyltransferase (EC 2.3.1.24). Genes: CERS5 (A0A2U4B9Y3), CERS2 (A0A6J3RNL0)
  sphing-4-enine + a fatty acyl-CoA = an N-acylsphing-4-enine + CoA + H(+) [RHEA:23768]
  sphinganine + octadecanoyl-CoA = N-(octadecanoyl)-sphinganine + CoA + H(+) [RHEA:36547]
  hexacosanoyl-CoA + sphinganine = N-hexacosanoylsphinganine + CoA + H(+) [RHEA:33351]
  eicosanoyl-CoA + sphinganine = N-eicosanoylsphinganine + CoA + H(+) [RHEA:36555]
  tetracosanoyl-CoA + sphinganine = N-tetracosanoylsphinganine + CoA + H(+) [RHEA:33591]
  docosanoyl-CoA + sphinganine = N-docosanoylsphinganine + CoA + H(+) [RHEA:36535]
  sphing-4-enine + octadecanoyl-CoA = N-octadecanoylsphing-4-enine + CoA + H(+) [RHEA:36691]
Member: sphingosine N-acyltransferase (EC 2.3.1.24). Genes: CERS4 (A0A6J3R6B2), CERS2 (A0A6J3RM13)
  sphing-4-enine + a fatty acyl-CoA = an N-acylsphing-4-enine + CoA + H(+) [RHEA:23768]
  sphinganine + octadecanoyl-CoA = N-(octadecanoyl)-sphinganine + CoA + H(+) [RHEA:36547]
  hexacosanoyl-CoA + sphinganine = N-hexacosanoylsphinganine + CoA + H(+) [RHEA:33351]
  eicosanoyl-CoA + sphinganine = N-eicosanoylsphinganine + CoA + H(+) [RHEA:36555]
  docosanoyl-CoA + sphinganine = N-docosanoylsphinganine + CoA + H(+) [RHEA:36535]
  tetracosanoyl-CoA + sphinganine = N-tetracosanoylsphinganine + CoA + H(+) [RHEA:33591]
  sphing-4-enine + octadecanoyl-CoA = N-octadecanoylsphing-4-enine + CoA + H(+) [RHEA:36691]
Member: sphingosine N-acyltransferase (EC 2.3.1.24). Genes: CERS5 (A0A2U4B9Y1), CERS2 (A0A6J3RNB9)
  sphinganine + octadecanoyl-CoA = N-(octadecanoyl)-sphinganine + CoA + H(+) [RHEA:36547]
  sphing-4-enine + a fatty acyl-CoA = an N-acylsphing-4-enine + CoA + H(+) [RHEA:23768]
  hexacosanoyl-CoA + sphinganine = N-hexacosanoylsphinganine + CoA + H(+) [RHEA:33351]
  eicosanoyl-CoA + sphinganine = N-eicosanoylsphinganine + CoA + H(+) [RHEA:36555]
  tetracosanoyl-CoA + sphinganine = N-tetracosanoylsphinganine + CoA + H(+) [RHEA:33591]
  docosanoyl-CoA + sphinganine = N-docosanoylsphinganine + CoA + H(+) [RHEA:36535]
  sphing-4-enine + octadecanoyl-CoA = N-octadecanoylsphing-4-enine + CoA + H(+) [RHEA:36691]
Member: sphingosine N-acyltransferase (EC 2.3.1.24). Genes: CERS6 (A0A2U4ABM4), CERS3 (A0A2U4C7I4)
  sphinganine + octadecanoyl-CoA = N-(octadecanoyl)-sphinganine + CoA + H(+) [RHEA:36547]
  sphing-4-enine + a fatty acyl-CoA = an N-acylsphing-4-enine + CoA + H(+) [RHEA:23768]
  hexacosanoyl-CoA + sphinganine = N-hexacosanoylsphinganine + CoA + H(+) [RHEA:33351]
  eicosanoyl-CoA + sphinganine = N-eicosanoylsphinganine + CoA + H(+) [RHEA:36555]
  docosanoyl-CoA + sphinganine = N-docosanoylsphinganine + CoA + H(+) [RHEA:36535]
  tetracosanoyl-CoA + sphinganine = N-tetracosanoylsphinganine + CoA + H(+) [RHEA:33591]
  sphing-4-enine + octadecanoyl-CoA = N-octadecanoylsphing-4-enine + CoA + H(+) [RHEA:36691]
Other members. Genes: SPTSSA (A0A2U3V8M7), SPTSSB (A0A6J3R901)
